# Solute transport > primary active transport > V-type ATPase complex > peripheral V1 subcomplex > subunit B

Organism: Elaeis guineensis
Source: MapMan bin assignment (PLAZA 5.0)

Genes assigned to this bin (4):
p5.00_sc00001_p0060, p5.00_sc00018_p0179, p5.00_sc00028_p0069, p5.00_sc00039_p0131

Identifier: 24.1.1.2.2
Parent bin: Solute transport > primary active transport > V-type ATPase complex > peripheral V1 subcomplex
